Protein modification > phosphorylation > protein aspartate phosphatase superfamily > FCP phosphatase families
Malus domestica, MapMan bin assignment (PLAZA 5.0)

Identifier: 18.4.26.1
Parent bin: Protein modification > phosphorylation > protein aspartate phosphatase superfamily
Child terms with annotated genes: Protein modification > phosphorylation > protein aspartate phosphatase superfamily > FCP phosphatase families > subcluster B phosphatase (4); Protein modification > phosphorylation > protein aspartate phosphatase superfamily > FCP phosphatase families > subcluster D phosphatase (4); Protein modification > phosphorylation > protein aspartate phosphatase superfamily > FCP phosphatase families > subcluster E phosphatase (3); Protein modification > phosphorylation > protein aspartate phosphatase superfamily > FCP phosphatase families > subcluster G phosphatase (2); Protein modification > phosphorylation > protein aspartate phosphatase superfamily > FCP phosphatase families > subcluster H/CPL1-2 phosphatase (4); Protein modification > phosphorylation > protein aspartate phosphatase superfamily > FCP phosphatase families > subcluster H/CPL3-4 phosphatase (3); Protein modification > phosphorylation > protein aspartate phosphatase superfamily > FCP phosphatase families > subcluster I phosphatase (7); Protein modification > phosphorylation > protein aspartate phosphatase superfamily > FCP phosphatase families > subcluster J phosphatase (3)

Protein modification > phosphorylation > protein aspartate phosphatase superfamily > FCP phosphatase families > subcluster B phosphatase (4):
- MD16G1118800
- MD10G1267500
- MD05G1291500
- MD13G1118600

Protein modification > phosphorylation > protein aspartate phosphatase superfamily > FCP phosphatase families > subcluster D phosphatase (4):
- MD00G1007300
- MD00G1007500
- MD10G1273900
- MD10G1274000

Protein modification > phosphorylation > protein aspartate phosphatase superfamily > FCP phosphatase families > subcluster E phosphatase (3):
- MD01G1153200
- MD04G1153700
- MD07G1222200

Protein modification > phosphorylation > protein aspartate phosphatase superfamily > FCP phosphatase families > subcluster G phosphatase (2):
MD03G1185000, MD11G1201300

Protein modification > phosphorylation > protein aspartate phosphatase superfamily > FCP phosphatase families > subcluster H/CPL1-2 phosphatase (4):
MD04G1150700 MD12G1164700 MD05G1316500 MD10G1297000

Protein modification > phosphorylation > protein aspartate phosphatase superfamily > FCP phosphatase families > subcluster H/CPL3-4 phosphatase (3):
- MD09G1131300
- MD06G1145600
- MD13G1129000

Protein modification > phosphorylation > protein aspartate phosphatase superfamily > FCP phosphatase families > subcluster I phosphatase (7):
- MD06G1203100
- MD09G1068500
- MD14G1013900
- MD14G1014000
- MD14G1014100
- MD14G1213700
- MD17G1061400

Protein modification > phosphorylation > protein aspartate phosphatase superfamily > FCP phosphatase families > subcluster J phosphatase (3):
MD15G1431000, MD08G1239500, MD08G1239400
